A KEGG organism pathway
Organism: Rhodanobacter denitrificans (Prokaryotes > Bacteria > other Gammaproteobacteria > Rhodanobacter)
Derived from the reference map by orthology, which does not show that the pathway is active here.

[Reactions]
- L-Arginine <=> D-Arginine (R00567, EC 5.1.1.10). Catalysed by amino-acid racemase: R2APBS1_0621.
- L-Alanine <=> D-Alanine (R00401, EC 5.1.1.1). Catalysed by alanine racemase: R2APBS1_1569.
- D-Alanine => D-Alanyl-D-alanine. ATP + 2 D-Alanine <=> ADP + Orthophosphate + D-Alanyl-D-alanine (R01150, EC 6.3.2.4). Catalysed by D-alanine-D-alanine ligase: R2APBS1_3267.
- L-Glutamine <=> D-Glutamine (R00579, EC 5.1.1.10). Catalysed by amino-acid racemase: R2APBS1_0621.
- D-Glutamate => N-Acetyl-D-glutamate. D-Glutamate + Acetyl-CoA <=> N-Acetyl-D-glutamate + CoA (R13096, EC 2.3.1.-). Catalysed by D-glutamate N-acetyltransferase: R2APBS1_3300.
- N-Acetyl-D-glutamate <=> N-Acetyl-L-glutamate (R13097, EC 5.1.1.25). Catalysed by L-Ala-D/L-Glu epimerase / N-acetyl-D-glutamate racemase: R2APBS1_3298, R2APBS1_3407.
- L-Serine <=> D-Serine (R00589, EC 5.1.1.10). Catalysed by amino-acid racemase: R2APBS1_0621.
- L-Ornithine <=> D-Ornithine (R00672, EC 5.1.1.10). Catalysed by amino-acid racemase: R2APBS1_0621.
- D-Phenylalanine => Phenylpyruvate. D-Phenylalanine + H2O + Quinone <=> Phenylpyruvate + Ammonia + Hydroquinone (R01374, EC 1.4.5.1). Catalysed by D-amino-acid dehydrogenase: R2APBS1_1568.
- L-Cysteine <=> D-Cysteine (R00903, EC 5.1.1.10). Catalysed by amino-acid racemase: R2APBS1_0621.
- LL-2,6-Diaminoheptanedioate <=> meso-2,6-Diaminoheptanedioate (R02735, EC 5.1.1.7). Catalysed by diaminopimelate epimerase: R2APBS1_3951.
- meso-2,6-Diaminoheptanedioate => L-Lysine. meso-2,6-Diaminoheptanedioate <=> L-Lysine + CO2 (R00451, EC 4.1.1.20). Catalysed by diaminopimelate decarboxylase: R2APBS1_3412; bifunctional diaminopimelate decarboxylase / aspartate kinase: R2APBS1_3192.
- L-Lysine <=> D-Lysine (R00460, EC 5.1.1.10). Catalysed by amino-acid racemase: R2APBS1_0621.

The pathway described above: D-Amino acid metabolism - Rhodanobacter denitrificans
KEGG pathway rhd00470
Class: Metabolism > Metabolism of other amino acids
